Coenzyme A biosynthesis in Faunimonas pinastri

Class: Cofactor biosynthesis. Proteins placed by automatic annotation (unreviewed entries).

Sub-pathway: CoA from (R)-pantothenate
Step 1 of 5: pantothenate kinase (EC 2.7.1.33). Genes: coaA (SAMN05216548_10595, A0A1H9GNG6)
  (R)-pantothenate + ATP = (R)-4'-phosphopantothenate + ADP + H(+) [RHEA:16373]
Step 3 of 5: phosphopantothenoylcysteine decarboxylase (EC 4.1.1.36); phosphopantothenate--cysteine ligase (CTP) (EC 6.3.2.5). Genes: coaBC (SAMN05216548_106117, A0A1H9HPV6)
  N-[(R)-4-phosphopantothenoyl]-L-cysteine + H(+) = (R)-4'-phosphopantetheine + CO2 [RHEA:16793]
  (R)-4'-phosphopantothenate + L-cysteine + CTP = N-[(R)-4-phosphopantothenoyl]-L-cysteine + CMP + diphosphate + H(+) [RHEA:19397]
Step 4 of 5: pantetheine-phosphate adenylyltransferase (EC 2.7.7.3). Genes: coaD (SAMN05216548_1296, A0A1H9QHJ7)
  (R)-4'-phosphopantetheine + ATP + H(+) = 3'-dephospho-CoA + diphosphate [RHEA:19801]
Step 5 of 5: dephospho-CoA kinase (EC 2.7.1.24). Genes: coaE (SAMN05216548_105175, A0A1H9GWZ3)
  3'-dephospho-CoA + ATP = ADP + CoA + H(+) [RHEA:18245]
